Nitrate reduction (assimilation) in Alkalitalea saponilacus

Class: Nitrogen metabolism. Proteins placed by automatic annotation (unreviewed entries).

Member: nitrite reductase (cytochrome; ammonia-forming) (EC 1.7.2.2). Genes: nrfA (SAMN03080601_02085, A0A1T5H4W6)
  6 Fe(III)-[cytochrome c] + NH4(+) + 2 H2O = 6 Fe(II)-[cytochrome c] + nitrite + 8 H(+) [RHEA:13089]
